Organism: Beta vulgaris
Source: MapMan bin assignment (PLAZA 5.0)

UDP-glucose:sterol glucosyltransferase (4):
EL10Ac1g01557, EL10Ac1g01563, EL10Ac4g09434, EL10Ac7g17798

MapMan bin: Lipid metabolism > phytosterol biosynthesis > phytosterol glycosylation
Identifier: 5.5.3
Parent bin: Lipid metabolism > phytosterol biosynthesis
Child terms with annotated genes: Lipid metabolism > phytosterol biosynthesis > phytosterol glycosylation > UDP-glucose:sterol glucosyltransferase (4)
